One subsystem of 1720316.4 (emmamglass/ProbioticsAndWomensHealth), a genome-scale metabolic model of Senegalia massiliensis: 4 reactions and 2 genes.
The model file names no subsystems; reactions are grouped by the subsystem or pathway that their identifiers have in BiGG, VMH, KEGG or MetaCyc, so a group may be only a fragment of its pathway.
Gene identifiers with a prefix, such as lok:Loa_02519, appear to be sequence matches in KEGG and can belong to other species.

- Glycochenodeoxycholate + H2O <=> Chenodiol + Glycine in the cytosol. Glycochenodeoxycholate amidohydrolase (EC 3.5.1.24), encoded by lok:Loa_02519 or sro:Sros_5941.
- Glycocholate + H2O <=> Cholate + Glycine in the cytosol. Glycocholate amidohydrolase (EC 3.5.1.24), encoded by lok:Loa_02519 or sro:Sros_5941.
- Taurocholate + H2O <=> Taurine + Cholate in the cytosol. Taurocholate amidohydrolase (EC 3.5.1.24), encoded by lok:Loa_02519 or sro:Sros_5941.
- Taurochenodeoxycholate + H2O <=> Taurine + Chenodiol in the cytosol. chenodeoxycholoyltaurine amidohydrolase (EC 3.5.1.24, 3.5.1.74), encoded by lok:Loa_02519 or sro:Sros_5941.

Subsystem: Primary bile acid biosynthesis